Exchange and demand reactions in Draconibacterium orientale FH5
Subsystem of EMBL GEMs Draconibacterium orientale FH5, a genome-scale metabolic model of Draconibacterium orientale FH5. It holds 156 reactions.

Boundary reactions, extracellular space, both ways: (S)-Propane-1,2-diol; D-Glucose; H2O; H+; L-Leucine; 3 Hydroxyphenylacetic acid; 3-Oxoadipate; L-alanine-D-glutamate-meso-2,6-diaminoheptanedioate; 4-Hydroxybenzoate; L-Alanine; Chloride; L-alanine-D-glutamate-meso-2,6-diaminoheptanedioate-D-alanine; L-Arabinose; Alpha-L-Arabinan (3 subunits); L Arabinitol; 4-Aminobutanoate; Acetaldehyde; N-Acetyl-D-glucosamine; Acetate; Choline; 4-Amino-4-deoxy-L-arabinose modified core oligosaccharide lipid A; Phosphate; Adenosine; Ammonium; Adenine; L-Malate; D-Alanyl-D-alanine; L-Asparagine; D-Alanine; L-Glutamine; Glycine; Cys-Gly; Maltose; Maltotriose; Starch n=1200 repeat units (300 repeat units amylose, 900 repeat units amylopectin, corresponds to potatoe starch); Amylose (n=300 repeat units, alpha-1,4-glc); D Arabinose; Fe3+; Ornithine; L-Aspartate; Potassium; L-Proline; Cellobiose; Methanol; Butyrate (n-C4:0); Calcium; Choline sulfate; Citrate; Magnesium; Mn2+; Co2+; Zinc; Succinate; Formate; Oxalate; CO2; Coenzyme A; Cytosine; Cu2+; O2; L-Glutamate; Cytidine; Diacetyl; Deoxyadenosine; Decanoate (n-C10:0); Deoxycytidine; Deoxyribose; D-Serine; Deoxyuridine; D-Galacturonate; Ethanol; H2; Fe2+; D-Fructose; L-Fucose; Sn-Glycero-3-phosphoethanolamine; D-Galactose; L-Galactonate; Galactitol; Reduced glutathione; D-Gluconate; D-Glucuronate; Beta-1,3/1,4-glucan (Barley, n=6, Glc beta1->3,4 Glc); Beta-1,3/1,4-glucan (Barley, n=4, Glc beta1->3,4 Glc); D-Glyceraldehyde; Glycine betaine; Glycolate; Glycogen (n=1500 repeat units) (glc alpha 1,4/6 glc); Glycerol; 4-Amino-4-deoxy-L-arabinose modified core oligosaccharide lipid A (G. metallireducens, variant 2); Oxidized glutathione; Hydrogen peroxide; Guanine; Hydrogen sulfide; 3-hydroxycinnamic acid; 4-Hydroxyphenylacetate; Hypoxanthine; Taurine; L-Isoleucine; Myo-Inositol; KDO(2)-lipid IV(A); Alpha L Arabinan; Lactose; L-alanine-D-glutamate; L-alanine-L-glutamate; KDO(2)-lipid (A); L-Lactate; Laminaribiose; Laminarin (n=30 repeat units, beta -1,3 glc); L-Lyxose; Maltoheptaose; D-Mannose 1-phosphate; Mannotetraose; Melibiose; Molybdate; Undecaprenyl diphosphate; NMN; Nitrite; Nitrate; Uridine; Octanoate (n-C8:0); Phenylacetic acid; (R)-Pantothenate; Propionate (n-C3:0); L-Prolinylglycine; Putrescine; Pullulan (n=1200 repeat units, alpha-1,4 and alph-1,6 bounds); Pyruvate; Sulfate; Urate; L-Valine; Raffinose; Spermidine; L-Rhamnose; D-Sorbitol; Sulfite; Sulfur; Sucrose; D-tartrate; Thymidine; Toluene; Trehalose; Thiosulfate; Undecaprenyl phosphate; Uracil; Xylan (12 backbone units, 3 glcur side chain); Xylan (4 backbone units, 1 glcur side chain); Xylan (8 backbone units, 2 glcur side chain); Xylotriose; D-Xylose.
Boundary reactions, extracellular space, both ways: Xylobiose.
Boundary reactions, cytosol, leaves the system: 4-Hydroxy-benzyl alcohol; 5'-deoxyribose; Heme O; Lipoate (protein bound); Molybdate.